Organism: Caloramator australicus RC3. Proteins placed by automatic annotation (unreviewed entries).

Sub-pathway: 1-deoxy-D-xylulose 5-phosphate from D-glyceraldehyde 3-phosphate and pyruvate
Step 1 of 1: 1-deoxy-D-xylulose-5-phosphate synthase (EC 2.2.1.7). Genes: dxs (CAAU_2500, I7LI64)
  D-glyceraldehyde 3-phosphate + pyruvate + H(+) = 1-deoxy-D-xylulose 5-phosphate + CO2 [RHEA:12605]

Pathway: 1-deoxy-D-xylulose 5-phosphate biosynthesis (metabolic intermediate biosynthesis) in Caloramator australicus RC3.
